Organism: Mycolicibacterium chubuense NBB4. Proteins placed by automatic annotation (unreviewed entries).

Member: tRNA (guanine(46)-N(7))-methyltransferase (EC 2.1.1.33). Genes: trmB (Mycch_0187, I4BCK6)
  guanosine(46) in tRNA + S-adenosyl-L-methionine = N(7)-methylguanosine(46) in tRNA + S-adenosyl-L-homocysteine [RHEA:42708]

Pathway: N(7)-methylguanine-tRNA biosynthesis (trna modification) in Mycolicibacterium chubuense NBB4.
